Taurine and hypotaurine metabolism - Mycolicibacter minnesotensis
KEGG pathway mmin00430
Organism: Mycolicibacter minnesotensis (Prokaryotes > Bacteria > Actinomycetota > Mycolicibacter)
Projected from a reference pathway through KEGG orthologs, so not all of it need apply to this organism.
Class: Metabolism > Metabolism of other amino acids

## Phosphate acetyltransferase-acetate kinase pathway, acetyl-CoA => acetate (module M00579, complete in this genome)
Step 1: Acetyl-CoA <=> Acetyl phosphate. Acetyl-CoA + Orthophosphate <=> CoA + Acetyl phosphate (R00230, EC 2.3.1.8). Catalysed by phosphate acetyltransferase: pta (MMIN_07620).
Step 2: Acetyl phosphate <=> Acetate. ATP + Acetate <=> ADP + Acetyl phosphate (R00315, EC 2.7.2.1). Catalysed by acetate kinase: ackA (MMIN_07610).

## Further reactions
* L-Cysteate => Taurine. L-Cysteate <=> Taurine + CO2 (R01682, EC 4.1.1.15). Catalysed by glutamate decarboxylase: MMIN_09110, gadB (MMIN_09390).
* L-Glutamate => 2-Oxoglutarate. L-Glutamate + NAD+ + H2O <=> 2-Oxoglutarate + Ammonia + NADH + H+ (R00243, EC 1.4.1.2). Catalysed by glutamate dehydrogenase: gdh (MMIN_30270).
* 3-Sulfino-L-alanine => Hypotaurine. 3-Sulfino-L-alanine <=> Hypotaurine + CO2 (R02466, EC 4.1.1.15). Catalysed by glutamate decarboxylase: MMIN_09110, gadB.

## Modules complete in this genome
* Phosphate acetyltransferase-acetate kinase pathway, acetyl-CoA => acetate (M00579)
